A KEGG organism pathway
Organism: Pseudodesulfovibrio sediminis (Prokaryotes > Bacteria > Thermodesulfobacteriota > Pseudodesulfovibrio)
Genes are placed on KEGG's reference pathway by orthology. The organism may not use every step.

## Genes
- mfd (PSDVSF_02970): transcription-repair-coupling factor [K03723; EC 5.6.2.4]
- uvrA (PSDVSF_18640): UvrABC system protein A [K03701]
- uvrB (PSDVSF_02240): UvrABC system protein B [K03702]
- PSDVSF_09410: hypothetical protein [K03703]
- PSDVSF_02640: DNA helicase [K03657; EC 5.6.2.4]
- ligA (PSDVSF_02260): DNA ligase [K01972; EC 6.5.1.2]

This pathway is Nucleotide excision repair - Pseudodesulfovibrio sediminis.
KEGG pathway psef03420
Class: Genetic Information Processing > Replication and repair
